vitamin E biosynthesis (tocopherols)

Organism: Camptotheca acuminata
Source: CacuminataCyc enzyme list, placed on PMN pathways by enzyme name (computationally predicted pathway/genome database)

Reactions in order:
1. 3-(4-hydroxyphenyl)pyruvate + dioxygen => CO2 + homogentisate (EC 1.13.11.27; 4-HYDROXYPHENYLPYRUVATE-DIOXYGENASE-RXN)
   enzyme: 4-hydroxyphenylpyruvate dioxygenase, encoded by CACGENE22289
2. H+ + homogentisate + phytyl diphosphate => 2-methyl-6-phytyl-1,4-benzoquinol + CO2 + diphosphate (EC 2.5.1.115; RXN-2541)
   enzyme: homogentisate phytyltransferase, encoded by CACGENE20086, CACGENE05024, CACGENE05028
3. S-adenosyl-L-methionine + 2-methyl-6-phytyl-1,4-benzoquinol => H+ + 2,3-dimethyl-6-phytyl-1,4-benzoquinol + S-adenosyl-L-homocysteine (EC 2.1.1.295; RXN-2542)
   enzyme: 2-methyl-6-phytyl-1,4-benzoquinone methyltransferase, encoded by CACGENE26397, CACGENE24060
4. 2,3-dimethyl-6-phytyl-1,4-benzoquinol => γ-tocopherol (EC 5.5.1.24; RXN-2543)
   enzyme: gamma-tocopherol cyclase, encoded by CACGENE10122, CACGENE12080, CACGENE06826
5. S-adenosyl-L-methionine + γ-tocopherol => H+ + S-adenosyl-L-homocysteine + α-tocopherol (EC 2.1.1.95; TOCOPHEROL-O-METHYLTRANSFERASE-RXN)
   enzyme: gamma-tocopherol methyltransferase, encoded by CACGENE09419, CACGENE19990, CACGENE22299
6. 2-methyl-6-phytyl-1,4-benzoquinol => δ-tocopherol (EC 5.5.1.24; RXN-2561)
   enzyme: delta-tocopherol cyclase, encoded by CACGENE10122, CACGENE12080, CACGENE06826
   follows step 2
7. S-adenosyl-L-methionine + δ-tocopherol => H+ + β-tocopherol + S-adenosyl-L-homocysteine (EC 2.1.1.95; RXN-2562)
   enzyme: delta-tocopherol methyltransferase, encoded by CACGENE09419, CACGENE19990, CACGENE22299

Genes (12): CACGENE22289, CACGENE20086, CACGENE05024, CACGENE05028, CACGENE26397, CACGENE24060, CACGENE10122, CACGENE12080, CACGENE06826, CACGENE09419, CACGENE19990, CACGENE22299

Identifier: PWY-1422
Synonyms: tocopherol biosynthesis
Pathway class: Vitamin Biosynthesis; Quinol and Quinone Biosynthesis
Evidence in the reference record: computational

Summary (from the reference record of this pathway):
Vitamin E refers to a collection of tocopherols including alpha-, beta-, gamma-, and delta-tocopherols which differ only in the number and position of methyl groups on the chromanol ring. Tocopherols are essential dietary components for humans and animals and act primarily as antioxidants. As for plants, they are proposed to be involved in the protection of chloroplast lipids and chlorophylls against oxidative damages. Alpha-tocopherol has been shown with the highest vitamin E activity. Tocopherols are synthesized only by photosynthetic organisms. Genes of all the pathway enzymes have been cloned from Arabidopsis.
